# Cell wall organisation > cellulose > cellulose synthase complex (CSC) > CSC trafficking > regulatory protein (PATROL1)

Organism: Magnolia biondii
Source: MapMan bin assignment (PLAZA 5.0)

Genes assigned to this bin (1):
- MBI19_g36134_MAGBIO

Identifier: 21.1.1.3.2
Parent bin: Cell wall organisation > cellulose > cellulose synthase complex (CSC) > CSC trafficking
